Clusters of the STRING functional association network
Organism: Streptomyces nodosus

Mixed, incl. Biosynthesis of various secondary metabolites - part 3, and Penicillin amidase type, N-terminal domain, B-knob: AJE40222.1, AJE40223.1, AJE40798.1, AJE40799.1, AJE40800.1, AJE40801.1, AJE41124.1, AJE41125.1, AJE41440.1, AJE42888.1, AJE42889.1, AJE44532.1, AJE43174.1, AJE43175.1, AJE43176.1, AJE43177.1, AJE44554.1, AJE43178.1, AJE43179.1, AJE43180.1, AJE44424.1
Mixed, incl. Biosynthesis of various secondary metabolites - part 3, and Penicillin amidase type, N-terminal domain, B-knob: AJE40222.1, AJE40223.1, AJE40798.1, AJE40799.1, AJE40800.1, AJE40801.1, AJE41124.1, AJE41125.1, AJE41440.1, AJE42888.1, AJE42889.1, AJE44532.1, AJE44424.1
Biosynthesis of various secondary metabolites - part 3, and L-lysine 6-monooxygenase/L-ornithine 5-monooxygenase: AJE40222.1, AJE40798.1, AJE40799.1, AJE40800.1, AJE40801.1, AJE42889.1, AJE44532.1, AJE44424.1
IucA / IucC family, and Magnesium chelatase activity: AJE43174.1, AJE43175.1, AJE43176.1, AJE43177.1, AJE44554.1
Mostly uncharacterized, incl. YitH, acetyltransferase (GNAT) domain, and Peptidase M6-like, domain: AJE40896.1, AJE40897.1, AJE40898.1, AJE41395.1, AJE42235.1, AJE42236.1, AJE42237.1, AJE43107.1, AJE43108.1, AJE43787.1, AJE44076.1, AJE44077.1
Mixed, incl. YitH, acetyltransferase (GNAT) domain, and Peptidase M6-like, domain: AJE40896.1, AJE40897.1, AJE40898.1, AJE43107.1, AJE43108.1, AJE44076.1, AJE44077.1
Mixed, incl. Uracil catabolic process, and Transcriptional regulator MarR-type, conserved site: AJE41395.1, AJE42235.1, AJE42236.1, AJE42237.1, AJE43787.1
Primosome, and Regulation of helicase activity: priA, dnaG, AJE40749.1, AJE41528.1, AJE41532.1
Mixed, incl. Lipoprotein repeat, and HEAT repeats: AJE43191.1, AJE43192.1, AJE43193.1, AJE43194.1, AJE43195.1
Mixed, incl. YtcJ like, and Lipoprotein metabolic process: AJE39014.1, AJE39609.1, lnt, AJE39678.1, AJE39679.1, AJE39680.1, AJE39681.1, AJE39682.1, AJE40668.1, AJE40669.1, AJE43235.1, AJE43236.1, AJE43238.1, AJE43254.1, AJE43255.1, AJE43256.1, AJE43257.1, AJE43258.1, AJE43259.1, AJE43637.1, AJE43638.1, AJE44434.1
Mixed, incl. YtcJ like, and Lipoprotein metabolic process: AJE39014.1, AJE39609.1, lnt, AJE39678.1, AJE39679.1, AJE39680.1, AJE39681.1, AJE39682.1, AJE40668.1, AJE40669.1, AJE43637.1, AJE43638.1, AJE44434.1
YtcJ like, and Mannosylation: AJE39014.1, AJE39678.1, AJE39679.1, AJE43637.1, AJE43638.1, AJE44434.1
Mixed, incl. ArgE/DapE/ACY1/CPG2/YscS, conserved site, and Prolyl oligopeptidase family: AJE43254.1, AJE43255.1, AJE43256.1, AJE43257.1, AJE43258.1, AJE43259.1
Mixed, incl. Amino acid transport, and Helix_turn_helix multiple antibiotic resistance protein: AJE38910.1, AJE38911.1, AJE38912.1, AJE39046.1, AJE39047.1, AJE44552.1, AJE39303.1, AJE39518.1, AJE39594.1, AJE39595.1, AJE39596.1, AJE39597.1, AJE39598.1, AJE39599.1, AJE39627.1, AJE39628.1, AJE39629.1, AJE39639.1, AJE40393.1, AJE40394.1, AJE40395.1, AJE40470.1, AJE40471.1, AJE40473.1, AJE40474.1, AJE40475.1, AJE40476.1, AJE40550.1, AJE40551.1, AJE40705.1, AJE40750.1, tam, AJE41087.1, AJE41104.1, AJE41105.1, AJE41262.1, AJE41387.1, AJE41388.1, AJE41396.1, AJE41397.1, AJE42358.1, AJE42359.1, AJE42361.1, AJE42363.1, AJE42364.1, AJE42499.1, AJE42500.1, AJE42501.1, AJE42502.1, AJE42851.1, AJE42852.1, AJE42853.1, AJE42854.1, AJE42855.1, AJE42856.1, AJE42857.1, AJE42858.1, AJE43143.1, AJE43804.1
Mostly uncharacterized, incl. LysE type translocator, and Hexapeptide repeat: AJE38910.1, AJE39303.1, AJE39518.1, AJE39594.1, AJE39595.1, AJE39596.1, AJE39597.1, AJE39598.1, AJE39599.1, AJE40393.1, AJE40394.1, AJE40395.1, AJE40470.1, AJE40471.1, AJE40473.1, AJE40474.1, AJE40475.1, AJE40476.1, AJE40750.1, AJE41262.1, AJE41387.1, AJE41388.1, AJE42358.1, AJE42359.1, AJE42361.1, AJE42363.1, AJE42364.1, AJE42499.1, AJE42500.1, AJE42501.1, AJE42502.1, AJE43143.1
Mostly uncharacterized, incl. Hexapeptide repeat, and NlpC/P60 family: AJE39518.1, AJE39594.1, AJE39595.1, AJE39596.1, AJE39597.1, AJE39598.1, AJE39599.1, AJE40393.1, AJE40394.1, AJE40395.1, AJE40470.1, AJE40471.1, AJE40473.1, AJE40474.1, AJE40475.1, AJE40476.1, AJE40750.1, AJE41387.1, AJE41388.1, AJE42499.1, AJE42500.1, AJE42501.1, AJE42502.1
Mixed, incl. Hexapeptide repeat, and NlpC/P60 family: AJE39594.1, AJE39595.1, AJE39596.1, AJE39597.1, AJE39598.1, AJE39599.1, AJE40470.1, AJE40471.1, AJE40473.1, AJE40474.1, AJE40475.1, AJE40476.1, AJE41387.1, AJE41388.1, AJE42499.1, AJE42500.1, AJE42501.1, AJE42502.1
Mixed, incl. Transglycosylase SLT domain, and N-acetylmuramoyl-L-alanine amidase activity: AJE40470.1, AJE40471.1, AJE40473.1, AJE40474.1, AJE40475.1, AJE40476.1, AJE41387.1, AJE41388.1
Mixed, incl. Hexapeptide repeat, and Aminoacyl-tRNA editing domain: AJE39594.1, AJE39595.1, AJE39596.1, AJE39597.1, AJE39598.1, AJE39599.1
Mixed, incl. GTP-binding protein Era, and Tetracyclin repressor-like MT0489/Rv0472c, C-terminal domain: AJE39518.1, AJE40393.1, AJE40394.1, AJE40395.1, AJE40750.1
Mixed, incl. LOG family, and DivIVA domain: AJE41262.1, AJE42358.1, AJE42359.1, AJE42361.1, AJE42363.1, AJE42364.1
Mixed, incl. Helix_turn_helix multiple antibiotic resistance protein, and EamA domain: AJE38911.1, AJE38912.1, AJE39046.1, AJE39047.1, AJE44552.1, AJE39627.1, AJE39628.1, AJE39629.1, AJE39639.1, AJE40550.1, AJE40551.1, AJE40705.1, tam, AJE41087.1, AJE41104.1, AJE41105.1, AJE41396.1, AJE41397.1, AJE42851.1, AJE42852.1, AJE42853.1, AJE42854.1, AJE42855.1, AJE42856.1, AJE42857.1, AJE42858.1
Mixed, incl. EamA domain, and Taxis: AJE39627.1, AJE39628.1, AJE39629.1, AJE39639.1, AJE41104.1, AJE41105.1, AJE42851.1, AJE42852.1, AJE42853.1, AJE42854.1, AJE42855.1, AJE42856.1, AJE42857.1, AJE42858.1
Mixed, incl. Oxidized base lesion DNA N-glycosylase activity, and AraC-type arabinose-binding/dimerisation domain: AJE42851.1, AJE42852.1, AJE42853.1, AJE42854.1, AJE42855.1
EamA domain, and Phenazine biosynthesis-like protein: AJE39627.1, AJE39628.1, AJE39629.1, AJE39639.1, AJE41104.1, AJE41105.1
Mixed, incl. Helix_turn_helix multiple antibiotic resistance protein, and OsmC/Ohr family: AJE38911.1, AJE38912.1, AJE39046.1, AJE39047.1, AJE44552.1, AJE40550.1, AJE40551.1, AJE40705.1, tam, AJE41087.1, AJE41396.1, AJE41397.1
Helix_turn_helix multiple antibiotic resistance protein, and Methyltransferase small domain: AJE44552.1, AJE40705.1, tam, AJE41087.1, AJE41396.1, AJE41397.1
Mixed, incl. Major facilitator superfamily, and Bacterial regulatory proteins, tetR family: AJE39225.1, AJE39424.1, AJE39797.1, AJE39798.1, AJE39799.1, AJE39802.1, AJE39803.1, AJE39969.1, AJE40414.1, AJE40416.1, AJE40417.1, AJE40439.1, AJE40469.1, AJE40575.1, AJE40576.1, AJE40577.1, AJE40643.1, AJE40851.1, AJE40853.1, AJE40981.1, AJE40982.1, AJE40984.1, AJE41138.1, AJE41257.1, AJE41457.1, AJE41571.1, AJE41796.1, AJE41797.1, AJE41832.1, AJE41833.1, AJE42152.1, AJE42247.1, AJE42248.1, AJE42249.1, AJE42250.1, AJE42283.1, AJE42285.1, AJE42656.1, AJE42657.1, AJE43297.1, AJE43357.1, AJE43526.1, AJE43527.1, AJE43673.1, AJE44542.1, AJE43682.1, AJE43683.1, AJE44543.1, AJE44546.1, AJE44547.1, AJE43803.1, AJE44181.1, AJE44182.1, AJE44224.1, AJE44349.1
Mixed, incl. Major facilitator superfamily, and DNA-binding HTH domain, TetR-type, conserved site: AJE39225.1, AJE39969.1, AJE40414.1, AJE40416.1, AJE40417.1, AJE40439.1, AJE40469.1, AJE40575.1, AJE40576.1, AJE40577.1, AJE40643.1, AJE40851.1, AJE40853.1, AJE40981.1, AJE40982.1, AJE40984.1, AJE41138.1, AJE41257.1, AJE41457.1, AJE41796.1, AJE41797.1, AJE41832.1, AJE41833.1, AJE42152.1, AJE42247.1, AJE42248.1, AJE42249.1, AJE42250.1, AJE42283.1, AJE42285.1, AJE42656.1, AJE42657.1, AJE43297.1, AJE43357.1, AJE43526.1, AJE43527.1, AJE43673.1, AJE44542.1, AJE43682.1, AJE43683.1, AJE44543.1, AJE44546.1, AJE44547.1, AJE43803.1, AJE44224.1, AJE44349.1
Major facilitator superfamily, and DNA-binding HTH domain, TetR-type, conserved site: AJE39225.1, AJE39969.1, AJE40414.1, AJE40416.1, AJE40417.1, AJE40439.1, AJE40469.1, AJE40643.1, AJE40851.1, AJE40853.1, AJE41138.1, AJE41257.1, AJE41457.1, AJE41796.1, AJE41797.1, AJE41832.1, AJE41833.1, AJE42152.1, AJE42247.1, AJE42248.1, AJE42249.1, AJE42250.1, AJE42656.1, AJE42657.1, AJE43357.1, AJE43673.1, AJE44542.1, AJE43682.1, AJE43683.1, AJE44543.1, AJE44546.1, AJE44547.1, AJE43803.1, AJE44224.1, AJE44349.1
Major facilitator superfamily, and DNA-binding HTH domain, TetR-type, conserved site: AJE39225.1, AJE39969.1, AJE40439.1, AJE40469.1, AJE40643.1, AJE40851.1, AJE40853.1, AJE41138.1, AJE41257.1, AJE41457.1, AJE41796.1, AJE41797.1, AJE41832.1, AJE41833.1, AJE42152.1, AJE42656.1, AJE42657.1, AJE43357.1, AJE43673.1, AJE44542.1, AJE43682.1, AJE43683.1, AJE44543.1, AJE44546.1, AJE44547.1, AJE43803.1, AJE44224.1, AJE44349.1
Major facilitator superfamily, and Flavodoxin-like fold: AJE39225.1, AJE39969.1, AJE40439.1, AJE40469.1, AJE40643.1, AJE40851.1, AJE40853.1, AJE41138.1, AJE41257.1, AJE41457.1, AJE41832.1, AJE41833.1, AJE42656.1, AJE42657.1, AJE43357.1, AJE43673.1, AJE44542.1, AJE43682.1, AJE43683.1, AJE44543.1, AJE44224.1, AJE44349.1
Major facilitator superfamily, and Flavodoxin-like fold: AJE39225.1, AJE39969.1, AJE40469.1, AJE40643.1, AJE41138.1, AJE41257.1, AJE41457.1, AJE41832.1, AJE41833.1, AJE43357.1, AJE43673.1, AJE44542.1, AJE43682.1, AJE43683.1, AJE44543.1, AJE44224.1, AJE44349.1
Mixed, incl. Sugar transporter, conserved site, and Carboxypeptidase regulatory-like domain: AJE39225.1, AJE39969.1, AJE40469.1, AJE41138.1, AJE41257.1, AJE41457.1, AJE44224.1, AJE44349.1
Base excision repair: AJE39600.1, ung, AJE39700.1, nfo, AJE41117.1, nth, AJE41839.1, AJE43188.1, AJE43917.1, ung-2
Mixed, incl. Flavodoxin-like fold, and Tetracycline repressor TetR, C-terminal: AJE43673.1, AJE44542.1, AJE43682.1, AJE43683.1, AJE44543.1
AP endonuclease 1, and DNA-(apurinic or apyrimidinic site) endonuclease activity: ung, nfo, AJE41117.1, nth, AJE43188.1
Mixed, incl. DedA family, and LysE type translocator: AJE41796.1, AJE41797.1, AJE42152.1, AJE44546.1, AJE44547.1, AJE43803.1
Mixed, incl. Cytolysis, and Sugar (and other) transporter: AJE40414.1, AJE40416.1, AJE40417.1, AJE42247.1, AJE42248.1, AJE42249.1, AJE42250.1
Mixed, incl. PIN domain, and Dihydrouridine synthase (Dus): AJE40575.1, AJE40576.1, AJE40577.1, AJE42283.1, AJE42285.1, AJE43527.1
